Organism: Beta vulgaris
Source: MapMan bin assignment (PLAZA 5.0)

Genes assigned to this bin (15):
EL10Ac1g00085, EL10Ac1g02091, EL10Ac3g05585, EL10Ac3g07068, EL10Ac4g07804, EL10Ac4g08744, EL10Ac4g09747, EL10Ac4g10105, EL10Ac4g10241, EL10Ac5g10925, EL10Ac5g11805, EL10Ac5g12555, EL10Ac5g12853, EL10Ac8g20052, EL10Ac9g21542

MapMan bin: Multi-process regulation > calcium-dependent signalling > calcium sensor and kinase (CPK)
Identifier: 27.7.4
Parent bin: Multi-process regulation > calcium-dependent signalling
